# Fatty acid degradation - Methyloprofundus sp. INp10_methR40d
KEGG pathway mein00071
Organism: Methyloprofundus sp. INp10_methR40d (Prokaryotes > Bacteria > other Gammaproteobacteria > Methyloprofundus)
The steps and any description are KEGG's general ones. This genome's genes are matched to them by orthology.
Class: Metabolism > Lipid metabolism

beta-Oxidation (module M00087, partly present)
Step 1: Palmitoyl-CoA => trans-Hexadec-2-enoyl-CoA. Palmitoyl-CoA + FAD <=> trans-Hexadec-2-enoyl-CoA + FADH2 (R01279, EC 1.3.99.-). Catalysed by acyl-CoA dehydrogenase: methR_P0209.
Step 2: trans-Hexadec-2-enoyl-CoA <=> (S)-3-Hydroxyhexadecanoyl-CoA. Reaction R04738. No gene is listed for this step.
Step 3: (S)-3-Hydroxyhexadecanoyl-CoA <=> 3-Oxopalmitoyl-CoA. (S)-3-Hydroxyhexadecanoyl-CoA + NAD+ <=> 3-Oxopalmitoyl-CoA + NADH + H+ (R04737, EC 1.1.1.35). Catalysed by 3-hydroxyacyl-CoA dehydrogenase: methR_P0208.
Step 4: 3-Oxopalmitoyl-CoA <=> Tetradecanoyl-CoA + Acetyl-CoA. Tetradecanoyl-CoA + Acetyl-CoA <=> CoA + 3-Oxopalmitoyl-CoA (R03991, EC 2.3.1.16). Catalysed by acetyl-CoA acyltransferase: methR_P0207.
Step 5: Tetradecanoyl-CoA => trans-Tetradec-2-enoyl-CoA. Tetradecanoyl-CoA + FAD <=> trans-Tetradec-2-enoyl-CoA + FADH2 (R03990, EC 1.3.99.-). Catalysed by acyl-CoA dehydrogenase: methR_P0209.
Step 6: trans-Tetradec-2-enoyl-CoA <=> (S)-3-Hydroxytetradecanoyl-CoA. Reaction R04740. No gene is listed for this step.
Step 7: (S)-3-Hydroxytetradecanoyl-CoA <=> 3-Oxotetradecanoyl-CoA. (S)-3-Hydroxytetradecanoyl-CoA + NAD+ <=> 3-Oxotetradecanoyl-CoA + NADH (R04739, EC 1.1.1.35). Catalysed by 3-hydroxyacyl-CoA dehydrogenase: methR_P0208.
Step 8: 3-Oxotetradecanoyl-CoA <=> Lauroyl-CoA + Acetyl-CoA. Lauroyl-CoA + Acetyl-CoA <=> CoA + 3-Oxotetradecanoyl-CoA (R03858, EC 2.3.1.16). Catalysed by acetyl-CoA acyltransferase: methR_P0207.
Step 9: Lauroyl-CoA => 2-trans-Dodecenoyl-CoA. Lauroyl-CoA + FAD <=> 2-trans-Dodecenoyl-CoA + FADH2 (R03857, EC 1.3.99.-). Catalysed by acyl-CoA dehydrogenase: methR_P0209.
Step 10: 2-trans-Dodecenoyl-CoA <=> (S)-3-Hydroxydodecanoyl-CoA. Reaction R04170. No gene is listed for this step.
Step 11: (S)-3-Hydroxydodecanoyl-CoA <=> 3-Oxododecanoyl-CoA. (S)-3-Hydroxydodecanoyl-CoA + NAD+ <=> 3-Oxododecanoyl-CoA + NADH + H+ (R04741, EC 1.1.1.35). Catalysed by 3-hydroxyacyl-CoA dehydrogenase: methR_P0208.
Step 12: 3-Oxododecanoyl-CoA <=> Decanoyl-CoA + Acetyl-CoA. Decanoyl-CoA + Acetyl-CoA <=> CoA + 3-Oxododecanoyl-CoA (R04742, EC 2.3.1.16). Catalysed by acetyl-CoA acyltransferase: methR_P0207.
Step 13: Decanoyl-CoA => trans-Dec-2-enoyl-CoA. Decanoyl-CoA + FAD <=> trans-Dec-2-enoyl-CoA + FADH2 (R04754, EC 1.3.99.-). Catalysed by acyl-CoA dehydrogenase: methR_P0209.
Step 14: trans-Dec-2-enoyl-CoA <=> (S)-Hydroxydecanoyl-CoA. Reaction R04744. No gene is listed for this step.
Step 15: (S)-Hydroxydecanoyl-CoA <=> 3-Oxodecanoyl-CoA. (S)-Hydroxydecanoyl-CoA + NAD+ <=> 3-Oxodecanoyl-CoA + NADH + H+ (R04743, EC 1.1.1.35). Catalysed by 3-hydroxyacyl-CoA dehydrogenase: methR_P0208.
Step 16: 3-Oxodecanoyl-CoA <=> Octanoyl-CoA + Acetyl-CoA. Octanoyl-CoA + Acetyl-CoA <=> CoA + 3-Oxodecanoyl-CoA (R03778, EC 2.3.1.16). Catalysed by acetyl-CoA acyltransferase: methR_P0207.
Step 17: Octanoyl-CoA => trans-Oct-2-enoyl-CoA. Octanoyl-CoA + FAD <=> trans-Oct-2-enoyl-CoA + FADH2 (R03777, EC 1.3.99.-). Catalysed by acyl-CoA dehydrogenase: methR_P0209.
Step 18: trans-Oct-2-enoyl-CoA <=> (S)-3-Hydroxyoctanoyl-CoA. Reaction R04746. No gene is listed for this step.
Step 19: (S)-3-Hydroxyoctanoyl-CoA <=> 3-Oxooctanoyl-CoA. (S)-3-Hydroxyoctanoyl-CoA + NAD+ <=> 3-Oxooctanoyl-CoA + NADH + H+ (R04745, EC 1.1.1.35). Catalysed by 3-hydroxyacyl-CoA dehydrogenase: methR_P0208.
Step 20: 3-Oxooctanoyl-CoA <=> Hexanoyl-CoA + Acetyl-CoA. Hexanoyl-CoA + Acetyl-CoA <=> CoA + 3-Oxooctanoyl-CoA (R04747, EC 2.3.1.16). Catalysed by acetyl-CoA acyltransferase: methR_P0207.
Step 21: Hexanoyl-CoA => trans-Hex-2-enoyl-CoA. Hexanoyl-CoA + FAD <=> trans-Hex-2-enoyl-CoA + FADH2 (R04751, EC 1.3.99.-). Catalysed by acyl-CoA dehydrogenase: methR_P0209.
Step 22: trans-Hex-2-enoyl-CoA <=> (S)-Hydroxyhexanoyl-CoA. Reaction R04749. No gene is listed for this step.
Step 23: (S)-Hydroxyhexanoyl-CoA <=> 3-Oxohexanoyl-CoA. (S)-Hydroxyhexanoyl-CoA + NAD+ <=> 3-Oxohexanoyl-CoA + NADH + H+ (R04748, EC 1.1.1.35). Catalysed by 3-hydroxyacyl-CoA dehydrogenase: methR_P0208.
Step 24: 3-Oxohexanoyl-CoA <=> Butanoyl-CoA + Acetyl-CoA. Acetyl-CoA + Butanoyl-CoA <=> CoA + 3-Oxohexanoyl-CoA (R01177, EC 2.3.1.16). Catalysed by acetyl-CoA acyltransferase: methR_P0207.
Step 25: Butanoyl-CoA => Crotonoyl-CoA. Butanoyl-CoA + FAD <=> FADH2 + Crotonoyl-CoA (R01175, EC 1.3.99.-). Catalysed by acyl-CoA dehydrogenase: methR_P0209.
Step 26: Crotonoyl-CoA <=> (S)-3-Hydroxybutanoyl-CoA. Reaction R03026. No gene is listed for this step.
Step 27: (S)-3-Hydroxybutanoyl-CoA <=> Acetoacetyl-CoA. (S)-3-Hydroxybutanoyl-CoA + NAD+ <=> Acetoacetyl-CoA + NADH + H+ (R01975, EC 1.1.1.35). Catalysed by 3-hydroxyacyl-CoA dehydrogenase: methR_P0208.
Step 28: Acetoacetyl-CoA <=> Acetyl-CoA. 2 Acetyl-CoA <=> CoA + Acetoacetyl-CoA (R00238, EC 2.3.1.16). Catalysed by acetyl-CoA acyltransferase: methR_P0207.

Further reactions
Hexadecanoic acid <=> Palmitoyl-CoA. ATP + Hexadecanoic acid + CoA <=> AMP + Palmitoyl-CoA + Diphosphate (R01280, EC 6.2.1.3). Catalysed by long-chain-fatty-acid---CoA ligase: methR_P1612.
Acyl-carrier protein + Long-chain fatty acid <=> Long-chain acyl-[acyl-carrier protein]. ATP + Long-chain fatty acid + Acyl-carrier protein <=> AMP + Diphosphate + Long-chain acyl-[acyl-carrier protein] (R01406, EC 6.2.1.20). Catalysed by acyl-[acyl-carrier-protein]-phospholipid O-acyltransferase / long-chain-fatty-acid--[acyl-carrier-protein] ligase: methR_P2389.
Fatty acid => omega-Hydroxy fatty acid. Fatty acid + Oxygen + 2 Reduced rubredoxin + 2 H+ <=> omega-Hydroxy fatty acid + 2 Oxidized rubredoxin + H2O (R01347, EC 1.14.15.3). Catalysed by alkane 1-monooxygenase: methR_P3180.
Reduced rubredoxin + Alkane => Primary alcohol + Oxidized rubredoxin. Alkane + 2 Reduced rubredoxin + Oxygen + 2 H+ <=> 2 Oxidized rubredoxin + Primary alcohol + H2O (R02281, EC 1.14.15.3). Catalysed by alkane 1-monooxygenase: methR_P3180.

Modules complete in this genome
beta-Oxidation, acyl-CoA synthesis (M00086)
